Pathway: Fatty acid degradation - Serratia nematodiphila
KEGG pathway snem00071
Organism: Serratia nematodiphila (Prokaryotes > Bacteria > Enterobacteria > Serratia)
Projected from a reference pathway through KEGG orthologs, so not all of it need apply to this organism.
Class: Metabolism > Lipid metabolism

beta-Oxidation (module M00087, complete in this genome)
(1) Palmitoyl-CoA => trans-Hexadec-2-enoyl-CoA. Palmitoyl-CoA + FAD <=> trans-Hexadec-2-enoyl-CoA + FADH2 (R01279, EC 1.3.99.-). Catalysed by acyl-CoA dehydrogenase: fadE (NLX84_04215).
(2) trans-Hexadec-2-enoyl-CoA <=> (S)-3-Hydroxyhexadecanoyl-CoA. (S)-3-Hydroxyhexadecanoyl-CoA <=> trans-Hexadec-2-enoyl-CoA + H2O (R04738, EC 4.2.1.17). Catalysed by enoyl-CoA hydratase: NLX84_15545; 3-hydroxyacyl-CoA dehydrogenase / enoyl-CoA hydratase / 3-hydroxybutyryl-CoA epimerase / enoyl-CoA isomerase: fadB (NLX84_01030).
(3) (S)-3-Hydroxyhexadecanoyl-CoA <=> 3-Oxopalmitoyl-CoA. (S)-3-Hydroxyhexadecanoyl-CoA + NAD+ <=> 3-Oxopalmitoyl-CoA + NADH + H+ (R04737, EC 1.1.1.35). Catalysed by 3-hydroxyacyl-CoA dehydrogenase / enoyl-CoA hydratase / 3-hydroxybutyryl-CoA epimerase / enoyl-CoA isomerase: fadB.
(4) 3-Oxopalmitoyl-CoA <=> Tetradecanoyl-CoA + Acetyl-CoA. Tetradecanoyl-CoA + Acetyl-CoA <=> CoA + 3-Oxopalmitoyl-CoA (R03991, EC 2.3.1.16). Catalysed by acetyl-CoA acyltransferase: fadA (NLX84_01025), fadI (NLX84_17480).
(5) Tetradecanoyl-CoA => trans-Tetradec-2-enoyl-CoA. Tetradecanoyl-CoA + FAD <=> trans-Tetradec-2-enoyl-CoA + FADH2 (R03990, EC 1.3.99.-). Catalysed by acyl-CoA dehydrogenase: fadE.
(6) trans-Tetradec-2-enoyl-CoA <=> (S)-3-Hydroxytetradecanoyl-CoA. (S)-3-Hydroxytetradecanoyl-CoA <=> trans-Tetradec-2-enoyl-CoA + H2O (R04740, EC 4.2.1.17). Catalysed by enoyl-CoA hydratase: NLX84_15545; 3-hydroxyacyl-CoA dehydrogenase / enoyl-CoA hydratase / 3-hydroxybutyryl-CoA epimerase / enoyl-CoA isomerase: fadB.
(7) (S)-3-Hydroxytetradecanoyl-CoA <=> 3-Oxotetradecanoyl-CoA. (S)-3-Hydroxytetradecanoyl-CoA + NAD+ <=> 3-Oxotetradecanoyl-CoA + NADH (R04739, EC 1.1.1.35). Catalysed by 3-hydroxyacyl-CoA dehydrogenase / enoyl-CoA hydratase / 3-hydroxybutyryl-CoA epimerase / enoyl-CoA isomerase: fadB.
(8) 3-Oxotetradecanoyl-CoA <=> Lauroyl-CoA + Acetyl-CoA. Lauroyl-CoA + Acetyl-CoA <=> CoA + 3-Oxotetradecanoyl-CoA (R03858, EC 2.3.1.16). Catalysed by acetyl-CoA acyltransferase: fadA, fadI.
(9) Lauroyl-CoA => 2-trans-Dodecenoyl-CoA. Lauroyl-CoA + FAD <=> 2-trans-Dodecenoyl-CoA + FADH2 (R03857, EC 1.3.99.-). Catalysed by acyl-CoA dehydrogenase: fadE.
(10) 2-trans-Dodecenoyl-CoA <=> (S)-3-Hydroxydodecanoyl-CoA. (S)-3-Hydroxydodecanoyl-CoA <=> 2-trans-Dodecenoyl-CoA + H2O (R04170, EC 4.2.1.17). Catalysed by enoyl-CoA hydratase: NLX84_15545; 3-hydroxyacyl-CoA dehydrogenase / enoyl-CoA hydratase / 3-hydroxybutyryl-CoA epimerase / enoyl-CoA isomerase: fadB.
(11) (S)-3-Hydroxydodecanoyl-CoA <=> 3-Oxododecanoyl-CoA. (S)-3-Hydroxydodecanoyl-CoA + NAD+ <=> 3-Oxododecanoyl-CoA + NADH + H+ (R04741, EC 1.1.1.35). Catalysed by 3-hydroxyacyl-CoA dehydrogenase / enoyl-CoA hydratase / 3-hydroxybutyryl-CoA epimerase / enoyl-CoA isomerase: fadB.
(12) 3-Oxododecanoyl-CoA <=> Decanoyl-CoA + Acetyl-CoA. Decanoyl-CoA + Acetyl-CoA <=> CoA + 3-Oxododecanoyl-CoA (R04742, EC 2.3.1.16). Catalysed by acetyl-CoA acyltransferase: fadA, fadI.
(13) Decanoyl-CoA => trans-Dec-2-enoyl-CoA. Decanoyl-CoA + FAD <=> trans-Dec-2-enoyl-CoA + FADH2 (R04754, EC 1.3.99.-). Catalysed by acyl-CoA dehydrogenase: fadE.
(14) trans-Dec-2-enoyl-CoA <=> (S)-Hydroxydecanoyl-CoA. (S)-Hydroxydecanoyl-CoA <=> trans-Dec-2-enoyl-CoA + H2O (R04744, EC 4.2.1.17). Catalysed by enoyl-CoA hydratase: NLX84_15545; 3-hydroxyacyl-CoA dehydrogenase / enoyl-CoA hydratase / 3-hydroxybutyryl-CoA epimerase / enoyl-CoA isomerase: fadB.
(15) (S)-Hydroxydecanoyl-CoA <=> 3-Oxodecanoyl-CoA. Reaction R04743. No gene is listed for this step.
(16) 3-Oxodecanoyl-CoA <=> Octanoyl-CoA + Acetyl-CoA. Octanoyl-CoA + Acetyl-CoA <=> CoA + 3-Oxodecanoyl-CoA (R03778, EC 2.3.1.16). Catalysed by acetyl-CoA acyltransferase: fadA, fadI.
(17) Octanoyl-CoA => trans-Oct-2-enoyl-CoA. Octanoyl-CoA + FAD <=> trans-Oct-2-enoyl-CoA + FADH2 (R03777, EC 1.3.99.-). Catalysed by acyl-CoA dehydrogenase: fadE.
(18) trans-Oct-2-enoyl-CoA <=> (S)-3-Hydroxyoctanoyl-CoA. (S)-3-Hydroxyoctanoyl-CoA <=> trans-Oct-2-enoyl-CoA + H2O (R04746, EC 4.2.1.17). Catalysed by enoyl-CoA hydratase: NLX84_15545; 3-hydroxyacyl-CoA dehydrogenase / enoyl-CoA hydratase / 3-hydroxybutyryl-CoA epimerase / enoyl-CoA isomerase: fadB.
(19) (S)-3-Hydroxyoctanoyl-CoA <=> 3-Oxooctanoyl-CoA. (S)-3-Hydroxyoctanoyl-CoA + NAD+ <=> 3-Oxooctanoyl-CoA + NADH + H+ (R04745, EC 1.1.1.35). Catalysed by 3-hydroxyacyl-CoA dehydrogenase / enoyl-CoA hydratase / 3-hydroxybutyryl-CoA epimerase / enoyl-CoA isomerase: fadB.
(20) 3-Oxooctanoyl-CoA <=> Hexanoyl-CoA + Acetyl-CoA. Hexanoyl-CoA + Acetyl-CoA <=> CoA + 3-Oxooctanoyl-CoA (R04747, EC 2.3.1.16). Catalysed by acetyl-CoA acyltransferase: fadA, fadI.
(21) Hexanoyl-CoA => trans-Hex-2-enoyl-CoA. Hexanoyl-CoA + FAD <=> trans-Hex-2-enoyl-CoA + FADH2 (R04751, EC 1.3.99.-). Catalysed by acyl-CoA dehydrogenase: fadE.
(22) trans-Hex-2-enoyl-CoA <=> (S)-Hydroxyhexanoyl-CoA. (S)-Hydroxyhexanoyl-CoA <=> trans-Hex-2-enoyl-CoA + H2O (R04749, EC 4.2.1.17). Catalysed by enoyl-CoA hydratase: NLX84_15545; 3-hydroxyacyl-CoA dehydrogenase / enoyl-CoA hydratase / 3-hydroxybutyryl-CoA epimerase / enoyl-CoA isomerase: fadB.
(23) (S)-Hydroxyhexanoyl-CoA <=> 3-Oxohexanoyl-CoA. (S)-Hydroxyhexanoyl-CoA + NAD+ <=> 3-Oxohexanoyl-CoA + NADH + H+ (R04748, EC 1.1.1.35). Catalysed by 3-hydroxyacyl-CoA dehydrogenase / enoyl-CoA hydratase / 3-hydroxybutyryl-CoA epimerase / enoyl-CoA isomerase: fadB.
(24) 3-Oxohexanoyl-CoA <=> Butanoyl-CoA + Acetyl-CoA. Acetyl-CoA + Butanoyl-CoA <=> CoA + 3-Oxohexanoyl-CoA (R01177, EC 2.3.1.16, 2.3.1.9). Catalysed by acetyl-CoA C-acetyltransferase: NLX84_02580; acetyl-CoA acyltransferase: fadA, fadI.
(25) Butanoyl-CoA => Crotonoyl-CoA. Butanoyl-CoA + FAD <=> FADH2 + Crotonoyl-CoA (R01175, EC 1.3.99.-). Catalysed by acyl-CoA dehydrogenase: fadE.
(26) Crotonoyl-CoA <=> (S)-3-Hydroxybutanoyl-CoA. (S)-3-Hydroxybutanoyl-CoA <=> Crotonoyl-CoA + H2O (R03026, EC 4.2.1.17). Catalysed by enoyl-CoA hydratase: NLX84_15545; 3-hydroxyacyl-CoA dehydrogenase / enoyl-CoA hydratase / 3-hydroxybutyryl-CoA epimerase / enoyl-CoA isomerase: fadB.
(27) (S)-3-Hydroxybutanoyl-CoA <=> Acetoacetyl-CoA. (S)-3-Hydroxybutanoyl-CoA + NAD+ <=> Acetoacetyl-CoA + NADH + H+ (R01975, EC 1.1.1.35). Catalysed by 3-hydroxyacyl-CoA dehydrogenase / enoyl-CoA hydratase / 3-hydroxybutyryl-CoA epimerase / enoyl-CoA isomerase: fadB.
(28) Acetoacetyl-CoA <=> Acetyl-CoA. 2 Acetyl-CoA <=> CoA + Acetoacetyl-CoA (R00238, EC 2.3.1.16, 2.3.1.9). Catalysed by acetyl-CoA C-acetyltransferase: NLX84_02580; acetyl-CoA acyltransferase: fadA, fadI.

Further reactions
- Hexadecanoic acid <=> Palmitoyl-CoA. ATP + Hexadecanoic acid + CoA <=> AMP + Palmitoyl-CoA + Diphosphate (R01280, EC 6.2.1.3). Catalysed by long-chain-fatty-acid---CoA ligase: NLX84_03410, fadD (NLX84_13965).
- (S)-3-Hydroxybutanoyl-CoA <=> (R)-3-Hydroxybutanoyl-CoA (R03276, EC 5.1.2.3). Catalysed by 3-hydroxyacyl-CoA dehydrogenase / enoyl-CoA hydratase / 3-hydroxybutyryl-CoA epimerase / enoyl-CoA isomerase: fadB.
- Acyl-carrier protein + Long-chain fatty acid <=> Long-chain acyl-[acyl-carrier protein]. ATP + Long-chain fatty acid + Acyl-carrier protein <=> AMP + Diphosphate + Long-chain acyl-[acyl-carrier protein] (R01406, EC 6.2.1.20). Catalysed by acyl-[acyl-carrier-protein]-phospholipid O-acyltransferase / long-chain-fatty-acid--[acyl-carrier-protein] ligase: aas (NLX84_19905).
- cis,cis-3,6-Dodecadienoyl-CoA <=> trans,cis-Lauro-2,6-dienoyl-CoA (R04756, EC 5.3.3.8). Catalysed by 3-hydroxyacyl-CoA dehydrogenase / enoyl-CoA hydratase / 3-hydroxybutyryl-CoA epimerase / enoyl-CoA isomerase: fadB.
- Primary alcohol <=> Aldehyde. Primary alcohol + NAD+ <=> Aldehyde + NADH + H+ (R00623, EC 1.1.1.1). Catalysed by S-(hydroxymethyl)glutathione dehydrogenase / alcohol dehydrogenase: NLX84_07720; acetaldehyde dehydrogenase / alcohol dehydrogenase: adhE (NLX84_13680); alcohol dehydrogenase, propanol-preferring: adhP (NLX84_12155).
- Oxidized rubredoxin => Reduced rubredoxin. 2 Reduced rubredoxin + NAD+ + H+ <=> 2 Oxidized rubredoxin + NADH (R02000, EC 1.18.1.3). Catalysed by 3-phenylpropionate/trans-cinnamate dioxygenase ferredoxin reductase component: NLX84_20680.

Modules complete in this genome
- beta-Oxidation, acyl-CoA synthesis (M00086)
- beta-Oxidation (M00087)
